L-proline degradation into L-glutamate in Saccharomyces pastorianus

Class: Amino-acid degradation. Proteins placed by automatic annotation (unreviewed entries).

Sub-pathway: L-glutamate from L-proline
Step 2 of 2: L-glutamate gamma-semialdehyde dehydrogenase (EC 1.2.1.88). Genes: PUT2_1 (GRS66_002186, A0A6C1DS80), PUT2_2 (GRS66_010724, A0A6C1EGW2)
  L-glutamate 5-semialdehyde + NAD(+) + H2O = L-glutamate + NADH + 2 H(+) [RHEA:30235]
